Organism: Calyptomena viridis. Proteins placed by automatic annotation (unreviewed entries).

Other members. Genes: Cox7c (CALVIR_R10888, A0A851C1C2), Cox7b (CALVIR_R12836, A0A851C5K4), Cox4i1 (CALVIR_R11976, A0A851CBM3), Cox5a (CALVIR_R05847, A0A851CGT5)

Pathway: oxidative phosphorylation (energy metabolism) in Calyptomena viridis.
